Butanoate metabolism in Litoreibacter ascidiaceicola DSM 100566
Subsystem of EMBL GEMs Litoreibacter ascidiaceicola DSM 100566, a genome-scale metabolic model of Litoreibacter ascidiaceicola DSM 100566. It holds 3 reactions and 3 genes.
The model file names no subsystems; reactions are grouped by the subsystem or pathway that their identifiers have in BiGG, VMH, KEGG or MetaCyc, so a group may be only a fragment of its pathway.

reaction | equation | compartment | EC | gene rule | PMID
Acetoin dehydrogenase | NAD+ + R Acetoin => H+ + NADH + Diacetyl | cytosol | 1.1.1.303 | WP_073139524.1 | -
Acetoin dehydrogenase | NADP+ + R Acetoin => H+ + NADPH + Diacetyl | cytosol | - | WP_073139524.1 | -
HCO3 equilibration reaction | CO2 + H2O <=> H+ + Bicarbonate | cytosol | 4.2.1.1 | WP_073139296.1 or WP_073144257.1 (can also be spontaneous) | -

Genes: WP_073139524.1, WP_073139296.1, WP_073144257.1